AMP biosynthesis via salvage pathway in Crenobacter caeni

Class: Purine metabolism. Proteins placed by automatic annotation (unreviewed entries).

Sub-pathway: AMP from ADP
Step 1 of 1: adenylate kinase (EC 2.7.4.3). Genes: adk (GZH52_13635, A0A6B2KU97)
  AMP + ATP = 2 ADP [RHEA:12973]

Sub-pathway: AMP from adenine
Step 1 of 1: adenine phosphoribosyltransferase (EC 2.4.2.7). Genes: apt (GZH52_04305, A0A6B2KPX2)
  AMP + diphosphate = 5-phospho-alpha-D-ribose 1-diphosphate + adenine [RHEA:16609]
